# Nucleotide excision repair - Coxiella-like endosymbiont of Amblyomma americanum
KEGG pathway ceq03420
Organism: Coxiella-like endosymbiont of Amblyomma americanum (Prokaryotes > Bacteria > other Gammaproteobacteria > unclassified Coxiellaceae)
Projected from a reference pathway through KEGG orthologs, so not all of it need apply to this organism.
Only part of this genome's gene assignments is listed here.
Class: Genetic Information Processing > Replication and repair

[Genes]
  ligA (B1F76_02875): DNA ligase (NAD+) [K01972; EC 6.5.1.2]
